Fatty acid activation in Bacteroides paurosaccharolyticus JCM 15092
Subsystem of EMBL GEMs Bacteroides paurosaccharolyticus JCM 15092, a genome-scale metabolic model of Bacteroides paurosaccharolyticus JCM 15092. It holds 3 reactions and 1 gene.
The model file names no subsystems; reactions are grouped by the subsystem or pathway that their identifiers have in BiGG, VMH, KEGG or MetaCyc, so a group may be only a fragment of its pathway.

1. Fatty acid  CoA ligase  hexadecanoate, EC 6.2.1.3
   ATP + CoA + Hexadecanoate (n-C16:0) → AMP + Palmitoyl-CoA (n-C16:0CoA) + Diphosphate  (cytosol)
   Genes: WP_024993455.1

2. Fatty acid  CoA ligase  hexadecenoate
   ATP + CoA + Hexadecenoate (n-C16:1) → AMP + Hexadecenoyl-CoA (n-C16:1CoA) + Diphosphate  (cytosol)
   Genes: WP_024993455.1

3. Fatty acid  CoA ligase  octadecenoate
   ATP + CoA + Octadecenoate (n-C18:1) → AMP + Octadecenoyl-CoA (n-C18:1CoA) + Diphosphate  (cytosol)
   Genes: WP_024993455.1